Insect hormone biosynthesis - Hetaerina americana (American ruby spot damselfly)
KEGG pathway hamr00981
Organism: Hetaerina americana (American ruby spot damselfly) (Eukaryotes > Animals > Insects > other Insecta)
Genes are placed on KEGG's reference pathway by orthology. The organism may not use every step.
Class: Metabolism > Metabolism of terpenoids and polyketides

Molting hormone biosynthesis, insects, 2,22,25-trideoxyecdysone => ecdysone => 20-hydroxyecdysone (module M01013, complete in this genome)
1) 2,22,25-Trideoxyecdysone <=> 2,22-Dideoxyecdysone (R08133, EC 1.14.-.-). Catalysed by ecdysteroid 25-hydroxylase: phtm (139696114).
2) 2,22-Dideoxyecdysone => 2-Deoxyecdysone. 2,22-Dideoxyecdysone + Oxygen + 2 Reduced adrenal ferredoxin + 2 H+ <=> 2-Deoxyecdysone + 2 Oxidized adrenal ferredoxin + H2O (R08134, EC 1.14.15.44). Catalysed by 3-dehydro-2,22-dideoxyecdysone 22-hydroxylase: 139686893.
3) 2-Deoxyecdysone <=> Ecdysone (R08135, EC 1.14.-.-). Catalysed by ecdysteroid 2-hydroxylase: sad (139690649).
4) Ecdysone => 20-Hydroxyecdysone. Ecdysone + Reduced acceptor + Oxygen <=> 20-Hydroxyecdysone + Acceptor + H2O (R02374, EC 1.14.99.22). Catalysed by ecdysone 20-monooxygenase: shd (139690537).

Juvenile hormone biosynthesis, insects, farnesyl-PP => juvenile hormone III (module M01047, partly present)
1) trans,trans-Farnesyl diphosphate => (2E,6E)-Farnesol. Reaction R08144. No gene is listed for this step.
2) (2E,6E)-Farnesol => 2-trans,6-trans-Farnesal. (2E,6E)-Farnesol + NADP+ <=> 2-trans,6-trans-Farnesal + NADPH + H+ (R03264, EC 1.1.1.216). Catalysed by NADP+-dependent farnesol dehydrogenase: 139688548, 139693340, 139697693, 139700715, 139700724, 139700826.
3) 2-trans,6-trans-Farnesal => Farnesoic acid. 2-trans,6-trans-Farnesal + NAD+ + H2O <=> Farnesoic acid + NADH + H+ (R08146, EC 1.2.1.3). Catalysed by aldehyde dehydrogenase (NAD+): 139688547, Aldh (139695028), 139700783, 139700902.
4) Farnesoic acid => Methyl farnesoate. Farnesoic acid + S-Adenosyl-L-methionine <=> Methyl farnesoate + S-Adenosyl-L-homocysteine (R08147, EC 2.1.1.325). Catalysed by juvenile hormone-III synthase: jhamt (139698908).
5) Methyl farnesoate => Juvenile hormone III. Methyl farnesoate + [Reduced NADPH---hemoprotein reductase] + Oxygen <=> Juvenile hormone III + [Oxidized NADPH---hemoprotein reductase] + H2O (R08148, EC 1.14.14.127). Catalysed by methyl farnesoate epoxidase / farnesoate epoxidase: 139692489, 139695233, 139697662, 139697734, 139697736, 139697743, 139697823, 139697864, 139697891, 139698988, 139700723.
6) From the product of step 3: Farnesoic acid => Juvenile hormone III acid. Farnesoic acid + [Reduced NADPH---hemoprotein reductase] + Oxygen <=> Juvenile hormone III acid + [Oxidized NADPH---hemoprotein reductase] + H2O (R10925, EC 1.14.14.128). Catalysed by methyl farnesoate epoxidase / farnesoate epoxidase: 139692489, 139695233, 139697662, 139697734, 139697736, 139697743, 139697823, 139697864, 139697891, 139698988, 139700723.
7) Juvenile hormone III acid => Juvenile hormone III. Juvenile hormone III acid + S-Adenosyl-L-methionine <=> Juvenile hormone III + S-Adenosyl-L-homocysteine (R08151, EC 2.1.1.325). Catalysed by juvenile hormone-III synthase: jhamt.

Further reactions
* Juvenile hormone III => Juvenile hormone III acid. Juvenile hormone III + H2O <=> Juvenile hormone III acid + Methanol (R08149, EC 3.1.1.59). Catalysed by juvenile-hormone esterase: 139693310.
* Juvenile hormone III acid => (10S)-Juvenile hormone III acid diol. Juvenile hormone III acid + H2O <=> (10S)-Juvenile hormone III acid diol (R08152). Catalysed by juvenile hormone epoxide hydrolase: 139696644, 139696855.
* Juvenile hormone III => (10S)-Juvenile hormone III diol. Juvenile hormone III + H2O <=> (10S)-Juvenile hormone III diol (R08153). Catalysed by juvenile hormone epoxide hydrolase: 139696644, 139696855.
* (10S)-Juvenile hormone III diol => (10S)-Juvenile hormone III acid diol. (10S)-Juvenile hormone III diol + H2O <=> (10S)-Juvenile hormone III acid diol + Methanol (R08150, EC 3.1.1.59). Catalysed by juvenile-hormone esterase: 139693310.
* 20-Hydroxyecdysone <=> 20,26-Dihydroxyecdysone (R08143, EC 1.14.-.-). Catalysed by 26-hydroxylase: Cyp18a1 (139696110).
* Cholesterol => 7-Dehydrocholesterol. Cholesterol + Oxygen + NADH + H+ <=> 7-Dehydrocholesterol + NAD+ + 2 H2O (R11007, EC 1.14.19.21). Catalysed by cholesterol 7-desaturase: nvd (139694175).
* 7-Dehydrocholesterol <=> 14alpha-Hydroxy-5beta-cholest-7-ene-3,6-dione (R08132). Catalysed by cytochrome P450 family 307 subfamily A: spo (139694174), 139700232.
* 14alpha-Hydroxy-5beta-cholest-7-ene-3,6-dione <=> 2,22-Dideoxy-3-dehydroecdysone (R08136, EC 1.14.-.-). Catalysed by ecdysteroid 25-hydroxylase: phtm.
* 2,22-Dideoxy-3-dehydroecdysone => 3-Dehydro-2-deoxyecdysone. 2,22-Dideoxy-3-dehydroecdysone + Oxygen + 2 Reduced adrenal ferredoxin + 2 H+ <=> 3-Dehydro-2-deoxyecdysone + 2 Oxidized adrenal ferredoxin + H2O (R08138, EC 1.14.15.44). Catalysed by 3-dehydro-2,22-dideoxyecdysone 22-hydroxylase: 139686893.
* 3-Dehydro-2-deoxyecdysone <=> 3-Dehydroecdysone (R08139, EC 1.14.-.-). Catalysed by ecdysteroid 2-hydroxylase: sad.
* Cholesterol => 7-Dehydrocholesterol. Cholesterol + Oxygen + NADPH + H+ <=> 7-Dehydrocholesterol + NADP+ + 2 H2O (R11008, EC 1.14.19.21). Catalysed by cholesterol 7-desaturase: nvd.

Other genes on the map
* 139698009

Modules complete in this genome
* Molting hormone biosynthesis, insects, 2,22,25-trideoxyecdysone => ecdysone => 20-hydroxyecdysone (M01013)
